Glycerolipid metabolism - Cyanobium sp. NIES-981
KEGG pathway cyi00561
Organism: Cyanobium sp. NIES-981 (Prokaryotes > Bacteria > Cyanobacteriota > Cyanobium)
The steps and any description are KEGG's general ones. This genome's genes are matched to them by orthology.
Class: Metabolism > Lipid metabolism

## Sulfoquinovosyldiacylglycerol (SQDG) biosynthesis, glucose-1P => SQDG (module M01048, complete in this genome)
Step 1: D-Glucose 1-phosphate => UDP-glucose. UTP + D-Glucose 1-phosphate <=> Diphosphate + UDP-glucose (R00289, EC 2.7.7.9). Catalysed by UTP---glucose-1-phosphate uridylyltransferase: CBM981_3163.
Step 2: UDP-glucose => UDP-6-sulfoquinovose. UDP-glucose + Sulfite <=> UDP-6-sulfoquinovose + H2O (R05775, EC 3.13.1.1). Catalysed by UDP-sulfoquinovose synthase: sqdB (CBM981_2369).
Step 3: UDP-6-sulfoquinovose + 1,2-Diacyl-sn-glycerol => Sulfoquinovosyldiacylglycerol. UDP-6-sulfoquinovose + 1,2-Diacyl-sn-glycerol <=> Sulfoquinovosyldiacylglycerol + UDP (R06867). Catalysed by sulfoquinovosyltransferase: CBM981_2370.

## Acylglycerol degradation (module M00098, partly present)
Step 1: Triacylglycerol => 1,2-Diacyl-sn-glycerol. Triacylglycerol + H2O <=> 1,2-Diacyl-sn-glycerol + Fatty acid (R02250, EC 3.1.1.3). Catalysed by triacylglycerol lipase: CBM981_0166, CBM981_1003.
Step 2: 1,2-Diacyl-sn-glycerol => 1-Acylglycerol. 1,2-Diacyl-sn-glycerol + H2O <=> 1-Acylglycerol + Fatty acid (R02687, EC 3.1.1.3). Catalysed by triacylglycerol lipase: CBM981_0166, CBM981_1003.
Step 3: 1-Acylglycerol => Glycerol. Reaction R01351. No gene is listed for this step.

## Triacylglycerol biosynthesis (module M00089, partly present)
Step 1: sn-Glycerol 3-phosphate => 1-Acyl-sn-glycerol 3-phosphate. Reaction R00851. No gene is listed for this step.
Step 2: 1-Acyl-sn-glycerol 3-phosphate => Phosphatidate. Phosphatidate + CoA <=> 1-Acyl-sn-glycerol 3-phosphate + Acyl-CoA (R02241, EC 2.3.1.51). Catalysed by 1-acyl-sn-glycerol-3-phosphate acyltransferase: CBM981_3145.
Step 3: Phosphatidate => 1,2-Diacyl-sn-glycerol. Reaction R02239. No gene is listed for this step.
Step 4: 1,2-Diacyl-sn-glycerol => Triacylglycerol. Triacylglycerol + CoA <=> 1,2-Diacyl-sn-glycerol + Acyl-CoA (R02251, EC 2.3.1.20). Catalysed by diacylglycerol/phytol O-acyltransferase: CBM981_1547.

## Further reactions
  Glycerol => sn-Glycerol 3-phosphate. ATP + Glycerol <=> ADP + sn-Glycerol 3-phosphate (R00847, EC 2.7.1.30). Catalysed by glycerol kinase: glpK (CBM981_2190).
  Acyl phosphate + sn-Glycerol 3-phosphate => 1-Acyl-sn-glycerol 3-phosphate. Acyl phosphate + sn-Glycerol 3-phosphate <=> 1-Acyl-sn-glycerol 3-phosphate + Orthophosphate (R12241, EC 2.3.1.275). Catalysed by acyl phosphate:glycerol-3-phosphate acyltransferase: plsY (CBM981_1724).
  1,2-Diacyl-sn-glycerol => Phosphatidate. ATP + 1,2-Diacyl-sn-glycerol <=> ADP + Phosphatidate (R02240, EC 2.7.1.107). Catalysed by diacylglycerol kinase (ATP): dgkA (CBM981_3230).
  1,2-Diacyl-sn-glycerol => 3-D-Glucosyl-1,2-diacylglycerol. UDP-glucose + 1,2-Diacyl-sn-glycerol <=> UDP + 3-D-Glucosyl-1,2-diacylglycerol (R02689, EC 2.4.1.336). Catalysed by 1,2-diacylglycerol 3-beta-glucosyltransferase: CBM981_2360.
  3-D-Glucosyl-1,2-diacylglycerol <=> 1,2-Diacyl-3-beta-D-galactosyl-sn-glycerol (R11080, EC 5.1.3.34). Catalysed by monoglucosyldiacylglycerol epimerase: CBM981_0024.
  D-Glyceraldehyde <=> D-Glycerate. D-Glyceraldehyde + NAD+ + H2O <=> D-Glycerate + NADH + H+ (R01752, EC 1.2.1.3). Catalysed by aldehyde dehydrogenase (NAD+): alkH (CBM981_1740).
  D-Glycerate => 3-Phospho-D-glycerate. ATP + D-Glycerate <=> ADP + 3-Phospho-D-glycerate (R01514, EC 2.7.1.31). Catalysed by D-glycerate 3-kinase: CBM981_0244.
  Acyl-[acyl-carrier protein] => Acyl phosphate. Acyl-[acyl-carrier protein] + Orthophosphate <=> Acyl phosphate + Acyl-carrier protein (R12240, EC 2.3.1.274). Catalysed by phosphate acyltransferase: plsX (CBM981_3142).

## Modules complete in this genome
  Sulfoquinovosyldiacylglycerol (SQDG) biosynthesis, glucose-1P => SQDG (M01048)
